Clusters of the STRING functional association network
Organism: Populus trichocarpa

Mixed, incl. Exostosin, GT47 domain, and Endolysosome: POPTR_T111700, POPTR_T071700, A0A2K1WPV4, A0A2K1WXU9, A0A2K1XCI1, A0A2K1XIX4, A0A2K1XM49, A0A2K1Y0Z4, A0A2K1Y248, A0A2K1Y6Y4, A0A2K1YBG6, A0A2K1YCP1, A0A2K1YHQ5, A0A2K1YPC2, A0A2K1ZB22, A0A2K1ZYC8, A0A2K2A0C2, A0A2K2A5C9, A0A2K2AD48, A0A2K2AHZ8, A0A2K2AZ04, A0A2K2AZE2, A0A2K2C2P4, A0A2K2C3X4, A0A2K2C767, A0A3N7FBT3, A9P8B6_POPTR, A9PFS7_POPTR, B9GET1_POPTR, B9H868_POPTR, B9HLB3_POPTR, B9HNU2_POPTR, B9HPI5_POPTR, B9HW12_POPTR, B9HYC9_POPTR, B9IFA3_POPTR, B9IGB6_POPTR, B9IGV8_POPTR, B9IN56_POPTR, B9IPA2_POPTR, B9IQM2_POPTR, B9N4D1_POPTR, B9N5C3_POPTR, U5FSX8_POPTR, U7E2P3_POPTR
Mixed, incl. Endolysosome, and RRM in Demeter: POPTR_T111700, POPTR_T071700, A0A2K1WPV4, A0A2K1XCI1, A0A2K1XIX4, A0A2K1Y0Z4, A0A2K1Y6Y4, A0A2K1YPC2, A0A2K1ZB22, A0A2K1ZYC8, A0A2K2A0C2, A0A2K2A5C9, A0A2K2AZ04, A0A2K2AZE2, A0A3N7FBT3, A9P8B6_POPTR, A9PFS7_POPTR, B9GET1_POPTR, B9HLB3_POPTR, B9HW12_POPTR, B9IGV8_POPTR, B9IN56_POPTR, B9IPA2_POPTR, U7E2P3_POPTR
Mixed, incl. Endolysosome, and RRM in Demeter: A0A2K1XCI1, A0A2K1XIX4, A0A2K1Y6Y4, A0A2K1ZB22, A0A2K1ZYC8, A0A2K2A0C2, A0A2K2A5C9, A0A3N7FBT3, B9GET1_POPTR, B9HW12_POPTR, B9IGV8_POPTR, B9IN56_POPTR, U7E2P3_POPTR
Mixed, incl. Positive regulation of vacuole organization, and Protein SODIUM POTASSIUM ROOT DEFECTIVE 1-3/ATX1: A0A2K1XCI1, A0A2K1ZB22, A0A2K1ZYC8, A0A2K2A0C2, B9GET1_POPTR, B9HW12_POPTR, B9IGV8_POPTR, B9IN56_POPTR
Mixed, incl. ALOG domain, and Cyclophilin-type peptidyl-prolyl cis-trans isomerase: POPTR_T071700, A0A2K1Y0Z4, A0A2K1YPC2, A0A2K2AZ04, A9P8B6_POPTR, B9HLB3_POPTR, B9IPA2_POPTR
Mixed, incl. Copper chaperone SCO1/SenC, and Phosphatidylinositol phosphate kinases: A0A2K1WXU9, A0A2K1XM49, A0A2K1YBG6, A0A2K1YCP1, A0A2K1YHQ5, A0A2K2AD48, A0A2K2AHZ8, A0A2K2C2P4, A0A2K2C3X4, A0A2K2C767, B9H868_POPTR, B9HNU2_POPTR, B9HPI5_POPTR, B9IFA3_POPTR, B9IGB6_POPTR, B9N4D1_POPTR, B9N5C3_POPTR, U5FSX8_POPTR
Mixed, incl. Copper chaperone SCO1/SenC, and Exo70 exocyst complex subunit: A0A2K1WXU9, A0A2K1YBG6, A0A2K1YHQ5, A0A2K2AD48, A0A2K2C2P4, A0A2K2C3X4, A0A2K2C767, B9H868_POPTR, B9HNU2_POPTR, B9HPI5_POPTR, B9IFA3_POPTR, B9IGB6_POPTR, B9N4D1_POPTR
Mixed, incl. Copper chaperone SCO1/SenC, and Exo70 exocyst complex subunit: A0A2K1WXU9, A0A2K1YBG6, A0A2K2C2P4, A0A2K2C767, B9HNU2_POPTR, B9IGB6_POPTR
Mixed, incl. SCO1/SenC, and Adaptor protein Cbl, N-terminal domain superfamily: A0A2K1YHQ5, A0A2K2AD48, A0A2K2C3X4, B9HPI5_POPTR, B9IFA3_POPTR
Fn3-like domain, and Singlet oxygen-mediated programmed cell death: A0A2K1ZI47, A0A3N7FQ90, B9GKT0_POPTR, B9HB00_POPTR, B9IN81_POPTR
Mixed, incl. Glutathione S-transferase, N-terminal domain, and Photosystem stoichiometry adjustment: A0A2K1XG80, A0A2K1XYZ4, A0A2K1Y3T3, A0A2K2C520, U5GAM8_POPTR
PPPDE peptidase domain, and GTP-dependent protein binding: POPTR_T061000, A0A2K1XKW9, A0A2K1Y8K7, A0A2K1Z2R4, A0A2K2BY60, A0A3N7E9H6, A0A3N7EV37, A9PFI0_POPTR, B9GMC7_POPTR, B9GP35_POPTR, B9GYM3_POPTR, B9H0M9_POPTR, B9H3G9_POPTR, B9H985_POPTR, B9HRR1_POPTR, B9MVD7_POPTR, B9N5J0_POPTR, U5FLI0_POPTR, U5FP37_POPTR, U5GIX2_POPTR
PPPDE peptidase domain, and GTP-dependent protein binding: POPTR_T061000, A0A2K1XKW9, A0A2K1Y8K7, A0A2K1Z2R4, A0A2K2BY60, A0A3N7E9H6, A0A3N7EV37, A9PFI0_POPTR, B9GYM3_POPTR, B9H0M9_POPTR, B9H3G9_POPTR, B9N5J0_POPTR, U5FLI0_POPTR, U5FP37_POPTR, U5GIX2_POPTR
Mixed, incl. GTP-dependent protein binding, and Pseudouridine synthase, RluC/RluD: A0A2K1XKW9, A0A2K1Z2R4, A0A3N7E9H6, A0A3N7EV37, A9PFI0_POPTR, U5FLI0_POPTR
PPPDE peptidase domain: POPTR_T061000, A0A2K2BY60, B9H3G9_POPTR, B9N5J0_POPTR, U5FP37_POPTR
Mostly uncharacterized, incl. SCAR/WAVE family, and PHD finger protein 12: POPTR_T034200, A0A2K1X254, A0A2K1XA76, A0A2K1XEW8, A0A2K1XUZ9, A0A2K1YGC3, A0A2K1YGI1, A0A2K1YL19, A0A2K1YR23, A0A2K1YZB3, A0A2K1Z8X1, A0A2K1ZP45, A0A2K1ZTJ4, A0A2K1ZWF6, A0A2K2A965, A0A2K2ALV2, A0A2K2AQE7, A0A2K2AXI0, A0A2K2BB79, A0A2K2BG29, A0A2K2BJT4, A0A2K2C055, A0A3N7EJC1, A0A3N7EQ60, A0A3N7F223, A0A3N7F2M9, A0A3N7FE36, A0A3N7FVK5, A0A3N7GAM7, A0A3N7GTW6, B9GM58_POPTR, B9GU01_POPTR, B9GXN4_POPTR, B9I3B8_POPTR, B9I8P2_POPTR, B9I995_POPTR, B9IKQ5_POPTR, B9ILG6_POPTR, B9MTQ4_POPTR
Mostly uncharacterized, incl. SCAR/WAVE family, and PHD finger protein 12: POPTR_T034200, A0A2K1X254, A0A2K1XEW8, A0A2K1YGC3, A0A2K1YGI1, A0A2K1YR23, A0A2K1YZB3, A0A2K1Z8X1, A0A2K2A965, A0A2K2ALV2, A0A2K2AQE7, A0A2K2BB79, A0A2K2BJT4, A0A2K2C055, A0A3N7EJC1, A0A3N7EQ60, A0A3N7FE36, A0A3N7GAM7, A0A3N7GTW6, B9GM58_POPTR, B9GU01_POPTR, B9GXN4_POPTR, B9I3B8_POPTR, B9I8P2_POPTR, B9IKQ5_POPTR, B9ILG6_POPTR
Mixed, incl. mRNA cap binding complex, and Nuclear inner membrane: A0A2K1X254, A0A2K1YGC3, A0A2K1YR23, A0A2K1YZB3, A0A2K1Z8X1, A0A2K2A965, A0A2K2ALV2, A0A2K2AQE7, A0A2K2BB79, A0A2K2BJT4, A0A2K2C055, A0A3N7EJC1, A0A3N7EQ60, A0A3N7FE36, A0A3N7GTW6, B9GM58_POPTR, B9GXN4_POPTR, B9I8P2_POPTR, B9IKQ5_POPTR, B9ILG6_POPTR
Mixed, incl. mRNA cap binding complex, and Nuclear inner membrane: A0A2K1YR23, A0A2K1Z8X1, A0A2K2A965, A0A2K2ALV2, A0A2K2AQE7, A0A2K2BJT4, A0A3N7EJC1, A0A3N7EQ60, A0A3N7GTW6, B9GXN4_POPTR, B9I8P2_POPTR, B9IKQ5_POPTR, B9ILG6_POPTR
Mixed, incl. Enhancer of polycomb-like, and PHD finger protein 12: A0A2K1YR23, A0A2K1Z8X1, A0A2K2ALV2, A0A2K2BJT4, A0A3N7EJC1, B9IKQ5_POPTR, B9ILG6_POPTR
Mixed, incl. Protein XRI1, and mRNA cap binding complex: A0A2K2A965, A0A3N7EQ60, A0A3N7GTW6, B9GXN4_POPTR, B9I8P2_POPTR
Mixed, incl. Protein Peter Pan-like, and CBF/Mak21 family: A0A2K1XUU2, A0A2K2ALT0, A0A2K2BYR9, A0A3N7EVK2, A9P853_POPTR
Mixed, incl. Domain of unknown function (DUF702) , and TBC/RABGAPs: A0A2K1X254, A0A2K1YZB3, A0A2K2BB79, A0A2K2C055, A0A3N7FE36, B9GM58_POPTR
Mostly uncharacterized, incl. G-box-binding factor-like, and Negative regulation of DNA endoreduplication: A0A2K1XA76, A0A2K1XUZ9, A0A2K1YL19, A0A2K1ZP45, A0A2K1ZTJ4, A0A2K1ZWF6, A0A2K2AXI0, A0A2K2BG29, A0A3N7F223, A0A3N7F2M9, A0A3N7FVK5, B9I995_POPTR, B9MTQ4_POPTR
Mixed, incl. Negative regulation of DNA endoreduplication, and N-terminal C2 in EEIG1 and EHBP1 proteins: A0A2K1XUZ9, A0A2K1ZP45, A0A2K1ZWF6, A0A2K2BG29, A0A3N7FVK5
Mixed, incl. G-box-binding factor-like, and Tyrosine-protein kinase, catalytic domain: A0A2K1YL19, A0A2K1ZTJ4, A0A2K2AXI0, B9I995_POPTR, B9MTQ4_POPTR
Mostly uncharacterized, incl. ERG2/sigma1 receptor-like, and Chloroplast RNA processing: A0A2K1WRM9, A0A2K1X207, A0A2K1X2S7, A0A2K1Z5C6, A0A2K1ZHU6, A0A2K1ZTB8, A0A2K1ZW03, A0A2K2AMS4, A0A2K2BT92, A0A3N7F534, POPTR_T079201, A0A3N7FCE1, A0A3N7FX88, A0A3N7H2H3, B9GL40_POPTR, B9GU71_POPTR, B9H801_POPTR, B9HLA7_POPTR, B9HTC3_POPTR, B9HUV0_POPTR, U5GA28_POPTR
Mixed, incl. ERG2/sigma1 receptor-like, and Lipid binding protein BPI/LBP: A0A2K1X2S7, A0A2K1Z5C6, A0A2K1ZHU6, A0A2K2AMS4, A0A2K2BT92, A0A3N7F534, POPTR_T079201, A0A3N7FCE1, A0A3N7FX88, B9H801_POPTR, B9HLA7_POPTR, B9HUV0_POPTR, U5GA28_POPTR
Mixed, incl. Lipid binding protein BPI/LBP, and Glycosyl hydrolase family 65, N-terminal domain: A0A2K1Z5C6, A0A2K2BT92, A0A3N7F534, B9H801_POPTR, U5GA28_POPTR
Mixed, incl. ERG2/sigma1 receptor-like, and Negative regulation of DNA endoreduplication: A0A2K1X2S7, A0A2K1ZHU6, A0A3N7FCE1, A0A3N7FX88, B9HLA7_POPTR
Mixed, incl. ASXL, HARE-HTH domain, and rDNA protrusion: A0A2K1X1X3, A0A2K1XZQ0, A0A2K1ZTZ3, A0A3N7F8M0, A0A3N7G563, A0A3N7G8D8, U5GB02_POPTR
Mixed, incl. Coiled-coil domain-containing protein SCD2-like, and Dynamin-type guanine nucleotide-binding (G) domain: A0A2K1WPY3, A0A2K1WQS5, A0A2K1WWH4, A0A2K1XBF4, A0A2K1XI56, A0A2K1XL29, A0A2K1Y3M2, A0A2K1Y4E4, A0A2K1Y9P1, A0A2K1YCF9, A0A2K1YRS0, A0A2K1YT50, A0A2K1Z181, A0A2K1ZBU2, A0A2K1ZTT9, A0A2K2A4S1, A0A2K2AZG2, A0A2K2B3S2, A0A2K2B856, A0A2K2BTE2, A0A2K2BU93, A0A2K2C679, A0A3N7EB66, A0A3N7EN55, A0A3N7ENM4, A0A3N7ES60, A0A3N7F3D7, A0A3N7FCG8, POPTR_T172002, A0A3N7FZJ6, A0A3N7G1P7, A0A3N7G2W5, A0A3N7GPM8, B9GP58_POPTR, B9H2G6_POPTR, B9H5N0_POPTR, B9HAA4_POPTR, B9IG05_POPTR, B9IMX7_POPTR, U5FUG8_POPTR, U5GH95_POPTR
Mixed, incl. Dynamin central region, and dDENN domain: A0A2K1WQS5, A0A2K1XBF4, A0A2K1XI56, A0A2K1XL29, A0A2K1Y3M2, A0A2K1Y9P1, A0A2K1YCF9, A0A2K1YRS0, A0A2K1YT50, A0A2K1Z181, A0A2K1ZBU2, A0A2K1ZTT9, A0A2K2A4S1, A0A2K2AZG2, A0A2K2BU93, A0A3N7EB66, A0A3N7EN55, A0A3N7ENM4, A0A3N7FCG8, B9GP58_POPTR, B9H5N0_POPTR, B9IMX7_POPTR, U5FUG8_POPTR, U5GH95_POPTR
Mixed, incl. Dynamin central region, and Dynamin family: A0A2K1WQS5, A0A2K1Y3M2, A0A2K1YCF9, A0A2K1YRS0, A0A2K1ZBU2, A0A2K1ZTT9, A0A2K2A4S1, A0A2K2AZG2, A0A2K2BU93, A0A3N7EB66, A0A3N7EN55, A0A3N7ENM4, A0A3N7FCG8, B9GP58_POPTR, B9H5N0_POPTR, B9IMX7_POPTR, U5GH95_POPTR
Mixed, incl. Dynamin family, and Peptidyl-prolyl cis-trans isomerase FKBP17-1-like: A0A2K1Y3M2, A0A2K1YCF9, A0A2K2A4S1, A0A2K2BU93, A0A3N7EB66, A0A3N7EN55, A0A3N7ENM4, A0A3N7FCG8
Dynamin central region, and Chloroplast thylakoid lumenal protein MPH2: A0A2K1WQS5, A0A2K2AZG2, B9GP58_POPTR, B9IMX7_POPTR, U5GH95_POPTR
Mixed, incl. Coiled-coil domain-containing protein SCD2-like, and Cortical actin cytoskeleton: A0A2K1WWH4, A0A2K1Y4E4, A0A2K2B3S2, A0A2K2B856, A0A2K2BTE2, A0A2K2C679, A0A3N7ES60, A0A3N7F3D7, POPTR_T172002, A0A3N7FZJ6, A0A3N7G2W5, A0A3N7GPM8, B9H2G6_POPTR
Mixed, incl. Coiled-coil domain-containing protein SCD2-like, and Cortical actin cytoskeleton: A0A2K1Y4E4, A0A2K2B856, A0A2K2BTE2, A0A3N7ES60, POPTR_T172002, A0A3N7G2W5
Mixed, incl. Root cap development, and Tensin phosphatase, C2 domain: A0A2K1Y3D9, A0A2K1YA02, A0A2K2BXT7, B9I6W2_POPTR, B9IHJ2_POPTR
Mixed, incl. Mediator of RNA polymerase II transcription subunit 15a/b/c-like, and Pleckstrin homology domain: POPTR_T041500, A0A2K1X296, A0A2K1X5H1, A0A2K1Y4A9, A0A2K1Y503, A0A2K1YNW6, A0A2K1Z437, A0A2K1Z751, A0A2K1ZGF8, A0A2K1ZH69, A0A2K1ZMV9, A0A2K1ZTS5, A0A2K2A6B9, A0A2K2ACA2, A0A2K2AEL9, A0A2K2AFZ0, A0A2K2AJP7, A0A2K2AZW9, A0A2K2AZY7, A0A2K2B0L4, A0A2K2B0P5, A0A2K2B0W5, A0A2K2BAZ1, A0A2K2BB14, A0A2K2BE19, A0A2K2BFC4, A0A2K2BQ41, A0A2K2BUR5, A0A2K2BZ49, A0A2K2C173, A0A2K2C441, A0A2K2C9W2, A0A2K2CC12, A0A3N7EG71, A0A3N7EUM9, A0A3N7EVY5, A0A3N7FFR1, A0A3N7FGU7, A0A3N7FR89, A0A3N7G611, A0A3N7H967, A0A3N7HDJ3, B9GTW9_POPTR, B9H146_POPTR, B9I091_POPTR, B9IB59_POPTR, U5FZ32_POPTR, U5GFC6_POPTR, U5GLH7_POPTR, U5GWX2_POPTR
